Organism: Homo sapiens

Components:
1. SRPK2 (SRSF protein kinase 2, UniProt P78362)
2. CDK12 (Cyclin-dependent kinase 12, UniProt Q9NYV4)

hu.MAP: huMAP3_03314.1
Evidence: machine learning method evidence used in automatic assertion (ECO:0008004)

Complex: Predicted complex CDK12-SRPK2
Complex Portal accession: CPX-10779